A KEGG organism pathway
Organism: Halalkaliarchaeum desulfuricum (Prokaryotes > Archaea > Methanobacteriota > Halalkaliarchaeum)
Derived from the reference map by orthology, which does not show that the pathway is active here.

## Reaction sequence 1 (genes listed for only part of it)
Step 1: Acetyl-CoA <=> Acetoacetyl-CoA. 2 Acetyl-CoA <=> CoA + Acetoacetyl-CoA (R00238, EC 2.3.1.9). Catalysed by acetyl-CoA C-acetyltransferase: atoB (AArcSl_0331), AArcSl_2474.
Step 2: Acetoacetyl-CoA + Acetyl-CoA => (S)-3-Hydroxy-3-methylglutaryl-CoA. (S)-3-Hydroxy-3-methylglutaryl-CoA + CoA <=> Acetyl-CoA + H2O + Acetoacetyl-CoA (R01978, EC 2.3.3.10). Catalysed by hydroxymethylglutaryl-CoA synthase: AArcSl_0095.
Step 3: (S)-3-Hydroxy-3-methylglutaryl-CoA => (R)-Mevalonate. Reaction R02082 or R02081. No gene is listed for this step.
Step 4: (R)-Mevalonate => (R)-5-Phosphomevalonate. ATP + (R)-Mevalonate <=> ADP + (R)-5-Phosphomevalonate (R02245, EC 2.7.1.36). Catalysed by mevalonate kinase: AArcSl_2731.
Step 5: (R)-5-Phosphomevalonate => trans-Anhydromevalonate 5-phosphate. (R)-5-Phosphomevalonate <=> trans-Anhydromevalonate 5-phosphate + H2O (R12894, EC 4.2.1.182). Catalysed by phosphomecalonate degydratase small subunit: AArcSl_1772.
Step 6: trans-Anhydromevalonate 5-phosphate => Isopentenyl phosphate. trans-Anhydromevalonate 5-phosphate <=> Isopentenyl phosphate + CO2 (R12895, EC 4.1.1.126). Catalysed by flavin prenyltransferase: ubiX (AArcSl_1773); anhydromevalonate phosphate decarboxylase: ubiD (AArcSl_1770).
  Alternative to steps 5-6: (R)-5-Phosphomevalonate => Isopentenyl phosphate. (R)-5-Phosphomevalonate + ATP <=> Isopentenyl phosphate + ADP + Orthophosphate + CO2 (R10561, EC 4.1.1.99). Catalysed by phosphomevalonate decarboxylase: mvaD (AArcSl_0776).
Step 7: From the product of step 3: (R)-Mevalonate => (R)-Mevalonate 3-phosphate. Reaction R10779. No gene is listed for this step.
Step 8: (R)-Mevalonate 3-phosphate => (R)-Mevalonate 3,5-bisphosphate. Reaction R10780. No gene is listed for this step.
Step 9: (R)-Mevalonate 3,5-bisphosphate => Isopentenyl phosphate. Reaction R10781. No gene is listed for this step.
Step 10: Isopentenyl phosphate => Isopentenyl diphosphate. ATP + Isopentenyl phosphate <=> ADP + Isopentenyl diphosphate (R10093, EC 2.7.4.26). Catalysed by isopentenyl phosphate kinase: ipk (AArcSl_2732).
Step 11: Isopentenyl diphosphate <=> Dimethylallyl diphosphate. Reaction R01123. No gene is listed for this step.

## Reaction sequence 2
Step 1: Dimethylallyl diphosphate + Isopentenyl diphosphate => Geranyl diphosphate. Dimethylallyl diphosphate + Isopentenyl diphosphate <=> Diphosphate + Geranyl diphosphate (R01658, EC 2.5.1.1). Catalysed by geranylgeranyl diphosphate synthase, type I: idsA (AArcSl_0863), idsA2 (AArcSl_0869), idsA3 (AArcSl_2859).
Step 2: Geranyl diphosphate + Isopentenyl diphosphate => trans,trans-Farnesyl diphosphate. Geranyl diphosphate + Isopentenyl diphosphate <=> Diphosphate + trans,trans-Farnesyl diphosphate (R02003, EC 2.5.1.10). Catalysed by geranylgeranyl diphosphate synthase, type I: idsA, idsA2, idsA3.
Step 3: trans,trans-Farnesyl diphosphate + Isopentenyl diphosphate => Geranylgeranyl diphosphate. trans,trans-Farnesyl diphosphate + Isopentenyl diphosphate <=> Diphosphate + Geranylgeranyl diphosphate (R02061, EC 2.5.1.29). Catalysed by geranylgeranyl diphosphate synthase, type I: idsA, idsA2, idsA3.

The pathway described above: Terpenoid backbone biosynthesis - Halalkaliarchaeum desulfuricum
KEGG pathway hdf00900
Class: Metabolism > Metabolism of terpenoids and polyketides

Terpenoids, also known as isoprenoids, are a large class of natural products consisting of isoprene (C5) units. There are two biosynthetic pathways, the mevalonate pathway and the non-mevalonate pathway or the MEP/DOXP pathway, for the terpenoid building blocks: isopentenyl diphosphate (IPP) and dimethylallyl diphosphate (DMAPP). The action of prenyltransferases then generates higher-order building blocks: geranyl diphosphate (GPP), farsenyl diphosphate (FPP), and geranylgeranyl diphosphate (GGPP), which are the precursors of monoterpenoids (C10), sesquiterpenoids (C15), and diterpenoids (C20), respectively. Condensation of these building blocks gives rise to the precursors of sterols (C30) and carotenoids (C40). The MEP/DOXP pathway is absent in higher animals and fungi, but in green plants the MEP/DOXP and mevalonate pathways co-exist in separate cellular compartments. The MEP/DOXP pathway, operating in the plastids, is responsible for the formation of essential oil monoterpenes and linalyl acetate, some sesquiterpenes, diterpenes, and carotenoids and phytol. The mevalonate pathway, operating in the cytosol, gives rise to triterpenes, sterols, and most sesquiterpenes.

## Modules complete in this genome
  C5 isoprenoid biosynthesis, mevalonate pathway, archaea (M00849)
